L-homocysteine biosynthesis in Humibacillus xanthopallidus

Class: Amino-acid biosynthesis. Proteins placed by automatic annotation (unreviewed entries).

Sub-pathway: L-homocysteine from S-adenosyl-L-homocysteine
Step 1 of 1: adenosylhomocysteinase (EC 3.13.2.1). Genes: ahcY (FBY41_2361, A0A543HVL1)
  S-adenosyl-L-homocysteine + H2O = L-homocysteine + adenosine [RHEA:21708]
